S-adenosyl-L-methionine biosynthesis in Phyllobacterium phragmitis

Class: Amino-acid biosynthesis. Proteins placed by automatic annotation (unreviewed entries).

Other members. Genes: C5748_06410 (A0A2S9IVB8)
